rosmarinic acid biosynthesis II

Organism: Spirodela polyrhiza
Source: SpirodelaCyc enzyme list, placed on PMN pathways by enzyme name (computationally predicted pathway/genome database)

Reaction steps:
1. 5,6,7,8-tetrahydrobiopterin + L-tyrosine + dioxygen => L-dopa + 4a-hydroxy-L-erythro-5,6,7,8-tetrahydrobiopterin (EC 1.14.16.2; TYROSINE-3-MONOOXYGENASE-RXN)
   no enzyme is linked to this step in the database
2. L-dopa + 2-oxoglutarate <=> 3-(3,4-dihydroxyphenyl)pyruvate + L-glutamate (EC 2.6.1.49; 2.6.1.49-RXN)
   no enzyme is linked to this step in the database
3. 3-(3,4-dihydroxyphenyl)pyruvate + NAD(P)H + H+ => (R)-3-(3,4-dihydroxyphenyl)lactate + NAD(P)+ (EC 1.1.1.237; RXN-7632)
   enzyme: hydroxyphenyllactate dehydrogenase, encoded by SPIPO26G0004100, SPIPO26G0004200
4. (R)-3-(3,4-dihydroxyphenyl)lactate + (E)-caffeoyl-CoA => rosmarinate + coenzyme A (EC 2.3.1.140; RXN-7633)
   no enzyme is linked to this step in the database

Genes (2): SPIPO26G0004100, SPIPO26G0004200

Identifier: PWY-5049
Pathway class: Rosmarinate Biosynthesis
Part of: superpathway of rosmarinic acid biosynthesis
Evidence in the reference record: computational

Summary (from the reference record of this pathway):
General background: Rosmarinic acid (RA) is an ester of caffeic acid and 3,4-dihydrophenyllactic acid and is widely spread in species of the Lamiaceae and Boraginaceae [PMID 12482446] but also occurs in lower plants such as ferns and hornworts [PMID 12721853]. RA biosynthesis has been first investigated in Mentha arvense and Mentha piperita [PMID 5484678] confirming the involvement of two parallel pathways for the making of rosmarinic acid. The metabolic origin for the formation of the two crucial compounds coumaroyl-CoA and 4-hydroxyphenyllactate was identified as L-phenylalanine and L-tyrosine, respectively. Further research led to the clarification of the biosynthetic route in Coleus blumei (syn. Solenostemon scutellarioides) [PMID 12482446]. About the pathway: The most experimental support for the RA biosynthesis has been obtained from species of the Lamiaceae family (Coleus blumei, Anchusa officinalis) elucidating the detailed enzymatic steps resulting in the formation of RA (rosmarinic acid biosynthesis I). However, several enzymes of this pathway possess the ability to convert different substrates with comparable efficiency indicating that the production of rosmarinic acid may also be accomplished via a pathway variant (this pathway). Two crucial steps in the RA biosynthetic route comprise the reduction of 4-hydroxyphenylpyruvate to 4-hydroxyphenyllactate (hydroxyphenylpyruvate reductase - [PMID 15284489]) and the subsequent connection of this RA intermediate with coumaroyl-CoA in a transesterification reaction catalyzed by rosmarinic acid synthase. In addition to their usual monohydroxylated substrates both enzymes convert readily the corresponding dihydroxylated substrates to 3,4-dihydroxyphenyllactic acid (DHPL) [PMID 15284489]and rosmarinic acid, respectively. The enzyme catalyzing the entry step into this potential pathway is tyrosine hydroxylase (EC 1.14.16.2) and has been purified from Portulaca grandiflora. The formation of L-3,4-dihydroxyphenylalanine (DOPA) can also be accomplished by the action of polyphenol oxidases (EC 1.10.3.1) (e.g. [PMID 7948897]). The following reaction (transamination to 3,4-dihydroxypyruvate) has been found to be occurring in animals and bacteria but remains to be validated for plants. It is not known precisely at what stage in the rosmarinic acid biosynthesis the two hydroxygroups in the 3- and 3'-position of the phenolic rings are introduced. At present the depicted pathway can not be ruled out but it is more likely that the major biogenesis of RA proceeds via the pathway described in rosmarinic acid biosynthesis I.
